Glycolysis in Maridesulfovibrio salexigens DSM 2638

Class: Carbohydrate degradation. Proteins placed by automatic annotation (unreviewed entries).

Sub-pathway: D-glyceraldehyde 3-phosphate and glycerone phosphate from D-glucose
Step 2 of 4: glucose-6-phosphate isomerase (EC 5.3.1.9). Genes: pgi (Desal_3771, C6BUM2)
  alpha-D-glucose 6-phosphate = beta-D-fructose 6-phosphate [RHEA:11816]
Step 3 of 4: 6-phosphofructokinase (EC 2.7.1.11); diphosphate--fructose-6-phosphate 1-phosphotransferase (EC 2.7.1.90). Genes: Desal_0013 (C6BUU8)
  beta-D-fructose 6-phosphate + ATP = beta-D-fructose 1,6-bisphosphate + ADP + H(+) [RHEA:16109]
  beta-D-fructose 6-phosphate + diphosphate = beta-D-fructose 1,6-bisphosphate + phosphate + H(+) [RHEA:13613]

Sub-pathway: D-glyceraldehyde 3-phosphate from glycerone phosphate
Step 1 of 1: triose-phosphate isomerase (EC 5.3.1.1). Genes: tpiA (Desal_1936, C6BUI8)
  D-glyceraldehyde 3-phosphate = dihydroxyacetone phosphate [RHEA:18585]

Sub-pathway: pyruvate from D-glyceraldehyde 3-phosphate
Step 3 of 5: phosphoglycerate mutase (2,3-diphosphoglycerate-dependent) (EC 5.4.2.11); phosphoglycerate mutase (2,3-diphosphoglycerate-independent) (EC 5.4.2.12). Genes: gpmI (Desal_2491, C6BY17)
  (2R)-2-phosphoglycerate = (2R)-3-phosphoglycerate [RHEA:15901]
Step 5 of 5: pyruvate kinase (EC 2.7.1.40). Genes: Desal_2530 (C6BY56)
  pyruvate + ATP = phosphoenolpyruvate + ADP + H(+) [RHEA:18157]
